L-homoserine biosynthesis

Organism: Arabidopsis halleri
Source: AhalleriCyc enzyme list, placed on PMN pathways by enzyme name (computationally predicted pathway/genome database)

Identifier: HOMOSERSYN-PWY
Pathway class: Other Amino Acid Biosynthesis
Part of: superpathway of L-threonine biosynthesis; superpathway of L-isoleucine biosynthesis I; superpathway of L-lysine, L-threonine and L-methionine biosynthesis II
Linked pathways: L-homoserine -> L-methionine biosynthesis I -> L-threonine biosynthesis; L-homoserine -> L-threonine biosynthesis -> L-methionine biosynthesis I; L-aspartate -> L-aspartate biosynthesis
Evidence in the reference record: experimental

Summary (from the reference record of this pathway):
General Background: The amino-acid L-aspartate is central to the synthesis of several other amino-acids (see superpathway of lysine, threonine and methionine biosynthesis II), amongst those are L-threonine and L-methionine. Both of these compounds are synthesized from L-homoserine via O-phospho-L-homoserine. The pathway presented here shows the conversion of L-aspartate into O-phospho-L-homoserine. Although this pathway is composed of three catalytic steps, in bacteria and plant, the first (EC 2.7.2.4) and third (EC 1.1.1.3) of these steps are catalyzed by a multifunctional enzyme [PMID 16216875].

Reactions in order:
1. L-aspartate + ATP => L-aspartyl-4-phosphate + ADP (EC 2.7.2.4; ASPARTATEKIN-RXN)
   enzyme: aspartate kinase, encoded by Ah7G22790, Ah1G36300, Ah6G15090
2. L-aspartyl-4-phosphate + NADPH + H+ <=> L-aspartate 4-semialdehyde + phosphate + NADP+ (EC 1.2.1.11; ASPARTATE-SEMIALDEHYDE-DEHYDROGENASE-RXN)
   enzyme: aspartate-semialdehyde dehydrogenase, encoded by Ah1G17030
3. L-aspartate 4-semialdehyde + NAD(P)H + H+ => L-homoserine + NAD(P)+ (EC 1.1.1.3; HOMOSERDEHYDROG-RXN)
   enzyme: homoserine dehydrogenase, encoded by Ah6G23150, Ah7G22790, Ah1G36300

Genes (5): Ah7G22790, Ah1G36300, Ah6G15090, Ah1G17030, Ah6G23150
